Organism: Emticicia agri. Proteins placed by automatic annotation (unreviewed entries).

Member: mannonate dehydratase (EC 4.2.1.8). Genes: uxuA (EWM59_15575, A0A4Q5LYI7), uxuA (EWM59_13595, A0A4Q5LZ72)
  D-mannonate = 2-dehydro-3-deoxy-D-gluconate + H2O [RHEA:20097]
Member: glucuronate isomerase (EC 5.3.1.12). Genes: uxaC (EWM59_04935, A0A4Q5M3X2)
  aldehydo-D-galacturonate = keto-D-tagaturonate [RHEA:27702]
  D-glucuronate = D-fructuronate [RHEA:13049]

Pathway: pentose and glucuronate interconversion (carbohydrate metabolism) in Emticicia agri.
